Fatty acid synthesis in Bifidobacterium thermacidophilum subsp thermacidophilum DSM 15837
Subsystem of AGORA2 Bifidobacterium thermacidophilum subsp thermacidophilum DSM 15837, a genome-scale metabolic model of Bifidobacterium thermacidophilum subsp thermacidophilum DSM 15837, version 2.01. It holds 92 reactions and 3 genes.

1. 3-methylbutanoyl-ACPmalonyl-[acyl-carrier-protein] C-acyltransferase (decarboxylating) (3OAS3M4), EC 2.3.1.41
   3-methylbutanoyl-ACP,isovaleryl-ACP + H+ + Malonyl-[acyl-carrier protein] → 5-methyl-3-oxo-hexanoyl-ACP + acyl carrier protein + CO2  (cytosol)

2. 5-methyl-3-oxo-hexanoyl-ACPNADP+ oxidoreductase (3OAR5M6), EC 1.1.1.100
   5-methyl-3-oxo-hexanoyl-ACP + H+ + NADPH ⇌ 5-methyl-3-hydroxy-hexanoyl-ACP + NADP+  (cytosol)

3. 5-methyl-3-hydroxy-hexanoyl-ACP hydro-lyase (3HAD5M6), EC 4.2.1.59
   5-methyl-3-hydroxy-hexanoyl-ACP → 5-methyl-trans-hex-2-enoyl-ACP + H2O  (cytosol)

4. 5mthex2eACP[c][e]:nad[c]P+ oxidoreductase (A-specific) (EAR5M6), EC 1.3.1.10
   5-methyl-trans-hex-2-enoyl-ACP + H+ + NADPH → 5-methyl-hexanoyl-ACP + NADP+  (cytosol)

5. 5-methyl-hexanoyl-ACPmalonyl-[acyl-carrier-protein] C-acyltransferase (decarboxylating) (3OAS5M6), EC 2.3.1.41
   5-methyl-hexanoyl-ACP + H+ + Malonyl-[acyl-carrier protein] → 7-methyl-3-oxo-octanoyl-ACP + acyl carrier protein + CO2  (cytosol)

6. 7-methyl-3-oxo-octanoyl-ACPNADP+ oxidoreductase (3OAR7M8), EC 1.1.1.100
   7-methyl-3-oxo-octanoyl-ACP + H+ + NADPH ⇌ 7-methyl-3-hydroxy-octanoyl-ACP + NADP+  (cytosol)

7. 7-methyl-3-hydroxy-octanoyl-ACP hydro-lyase (3HAD7M8), EC 4.2.1.59
   7-methyl-3-hydroxy-octanoyl-ACP → 7-methyl-trans-oct-2-enoyl-ACP + H2O  (cytosol)

8. 7mtoct2eACP[c][e]:nad[c]P+ oxidoreductase (A-specific) (EAR7M8), EC 1.3.1.10
   7-methyl-trans-oct-2-enoyl-ACP + H+ + NADPH → 7-methyl-octanoyl-ACP + NADP+  (cytosol)

9. 7-methyl-octanoyl-ACPmalonyl-[acyl-carrier-protein] C-acyltransferase (decarboxylating) (3OAS7M8), EC 2.3.1.41
   7-methyl-octanoyl-ACP + H+ + Malonyl-[acyl-carrier protein] → 9-methyl-3-oxo-decanoyl-ACP + acyl carrier protein + CO2  (cytosol)

10. 9-methyl-3-oxo-decanoyl-ACPNADP+ oxidoreductase (3OAR9M10), EC 1.1.1.100
   9-methyl-3-oxo-decanoyl-ACP + H+ + NADPH ⇌ 9-methyl-3-hydroxy-decanoyl-ACP + NADP+  (cytosol)

11. 9-methyl-3-hydroxy-decanoyl-ACP hydro-lyase (3HAD9M10), EC 4.2.1.59
   9-methyl-3-hydroxy-decanoyl-ACP → 9-methyl-trans-dec-2-enoyl-ACP + H2O  (cytosol)

12. 9-methyl-trans-dec-2-enoyl-ACPNAD+ oxidoreductase (A-specific) (EAR9M10x), EC 1.3.1.9
   9-methyl-trans-dec-2-enoyl-ACP + H+ + NADH → 9-methyl-decanoyl-ACP + NAD+  (cytosol)

13. 9-methyl-decanoyl-ACPmalonyl-[acyl-carrier-protein] C-acyltransferase (decarboxylating) (3OAS9M10), EC 2.3.1.41
   9-methyl-decanoyl-ACP + H+ + Malonyl-[acyl-carrier protein] → 11-methyl-3-oxo-dodecanoyl-ACP + acyl carrier protein + CO2  (cytosol)

14. 11-methyl-3-oxo-dodecanoyl-ACPNADP+ oxidoreductase (3OAR11M12), EC 1.1.1.100
   11-methyl-3-oxo-dodecanoyl-ACP + H+ + NADPH ⇌ 11-methyl-3-hydroxy-dodecanoyl-ACP + NADP+  (cytosol)

15. 11-methyl-3-hydroxy-dodecanoyl-ACP hydro-lyase (3HAD11M12), EC 4.2.1.59
   11-methyl-3-hydroxy-dodecanoyl-ACP → 11-methyl-trans-dodec-2-enoyl-ACP + H2O  (cytosol)

16. 11-methyl-trans-dodec-2-enoyl-ACPNAD+ oxidoreductase (A-specific) (EAR11M12x), EC 1.3.1.9
   11-methyl-trans-dodec-2-enoyl-ACP + H+ + NADH → 11-methyl-dodecanoyl-ACP + NAD+  (cytosol)

17. 11-methyl-dodecanoyl-ACPmalonyl-[acyl-carrier-protein] C-acyltransferase (decarboxylating) (3OAS11M12), EC 2.3.1.41
   11-methyl-dodecanoyl-ACP + H+ + Malonyl-[acyl-carrier protein] → 13-methyl-3-oxo-tetra-decanoyl-ACP + acyl carrier protein + CO2  (cytosol)

18. 13-methyl-3-oxo-tetra-decanoyl-ACPNADP+ oxidoreductase (3OAR13M14), EC 1.1.1.100
   13-methyl-3-oxo-tetra-decanoyl-ACP + H+ + NADPH ⇌ 13-methyl-3-hydroxy-tetra-decanoyl-ACP + NADP+  (cytosol)

19. 13-methyl-3-hydroxy-tetra-decanoyl-ACP hydro-lyase (3HAD13M14), EC 4.2.1.59
   13-methyl-3-hydroxy-tetra-decanoyl-ACP → 13-methyl-trans-tetra-dec-2-enoyl-ACP + H2O  (cytosol)

20. 13-methyl-trans-tetra-dec-2-enoyl-ACPNAD+ oxidoreductase (A-specific) (EAR13M14x), EC 1.3.1.9
   13-methyl-trans-tetra-dec-2-enoyl-ACP + H+ + NADH → 13-methyl-tetra-decanoyl-ACP + NAD+  (cytosol)

21. 13-methyl-tetra-decanoyl-ACPmalonyl-[acyl-carrier-protein] C-acyltransferase (decarboxylating) (3OAS13M14), EC 2.3.1.41
   13-methyl-tetra-decanoyl-ACP + H+ + Malonyl-[acyl-carrier protein] → 15-methyl-3-oxo-hexa-decanoyl-ACP + acyl carrier protein + CO2  (cytosol)

22. 15-methyl-3-oxo-hexa-decanoyl-ACPNADP+ oxidoreductase (3OAR15M16), EC 1.1.1.100
   15-methyl-3-oxo-hexa-decanoyl-ACP + H+ + NADPH ⇌ 15-methyl-3-hydroxy-hexa-decanoyl-ACP + NADP+  (cytosol)

23. 15-methyl-3-hydroxy-hexa-decanoyl-ACP hydro-lyase (3HAD15M16), EC 4.2.1.59
   15-methyl-3-hydroxy-hexa-decanoyl-ACP → 15-methyl-trans-hexa-dec-2-enoyl-ACP + H2O  (cytosol)

24. 15mtpalm2eACP[c][e]:nad[c]P+ oxidoreductase (A-specific) (EAR15M16), EC 1.3.1.10
   15-methyl-trans-hexa-dec-2-enoyl-ACP + H+ + NADPH → 15-methyl-hexa-decanoyl-ACP + NADP+  (cytosol)

25. acyl-[acyl-carrier-protein] synthetase  (n-C18:0) (AACPS6), EC 6.2.1.20
   acyl carrier protein + ATP + octadecanoate (n-C18:0) → AMP + Octadecanoyl-ACP (n-C18:0ACP) + Diphosphate  (cytosol)

26. 4-methyl-3-oxo-hexanoyl-ACPmalonyl-[acyl-carrier-protein] C-acyltransferase (decarboxylating) (3OAS4M3O6), EC 2.3.1.41
   2-methylbutanoyl-ACP,2-methylbutyryl-ACP + H+ + Malonyl-[acyl-carrier protein] → 4-methyl-3-oxo-hexanoyl-ACP + acyl carrier protein + CO2  (cytosol)

27. 4-methyl-3-oxo-hexanoyl-ACPNADP+ oxidoreductase (3OAR4M6), EC 1.1.1.100
   4-methyl-3-oxo-hexanoyl-ACP + H+ + NADPH ⇌ 4-methyl-3-hydroxy-hexanoyl-ACP + NADP+  (cytosol)

28. 4-methyl-3-hydroxy-hexanoyl-ACP hydro-lyase (3HAD4M6), EC 4.2.1.59
   4-methyl-3-hydroxy-hexanoyl-ACP → 4-methyl-trans-hex-2-enoyl-ACP + H2O  (cytosol)

29. 4mthex2eACP[c][e]:nad[c]P+ oxidoreductase (A-specific) (EAR4M6), EC 1.3.1.10
   4-methyl-trans-hex-2-enoyl-ACP + H+ + NADPH → 4-methyl-hexanoyl-ACP + NADP+  (cytosol)

30. 4-methyl-hexanoyl-ACPmalonyl-[acyl-carrier-protein] C-acyltransferase (decarboxylating) (3OAS4M6), EC 2.3.1.41
   4-methyl-hexanoyl-ACP + H+ + Malonyl-[acyl-carrier protein] → 6-methyl-3-oxo-octanoyl-ACP + acyl carrier protein + CO2  (cytosol)

31. 6-methyl-3-oxo-octanoyl-ACPNADP+ oxidoreductase (3OAR6M8), EC 1.1.1.100
   6-methyl-3-oxo-octanoyl-ACP + H+ + NADPH ⇌ 6-methyl-3-hydroxy-octanoyl-ACP + NADP+  (cytosol)

32. 6-methyl-3-hydroxy-octanoyl-ACP hydro-lyase (3HAD6M8), EC 4.2.1.59
   6-methyl-3-hydroxy-octanoyl-ACP → 6-methyl-trans-oct-2-enoyl-ACP + H2O  (cytosol)

33. 6-methyl-trans-oct-2-enoyl-ACPNAD+ oxidoreductase (A-specific) (EAR6M8x), EC 1.3.1.9
   6-methyl-trans-oct-2-enoyl-ACP + H+ + NADH → 6-methyl-octanoyl-ACP + NAD+  (cytosol)

34. 6-methyl-octanoyl-ACPmalonyl-[acyl-carrier-protein] C-acyltransferase (decarboxylating) (3OAS6M8), EC 2.3.1.41
   6-methyl-octanoyl-ACP + H+ + Malonyl-[acyl-carrier protein] → 8-methyl-3-oxo-decanoyl-ACP + acyl carrier protein + CO2  (cytosol)

35. 8-methyl-3-oxo-decanoyl-ACPNADP+ oxidoreductase (3OAR8M10), EC 1.1.1.100
   8-methyl-3-oxo-decanoyl-ACP + H+ + NADPH ⇌ 8-methyl-3-hydroxy-decanoyl-ACP + NADP+  (cytosol)

36. 8-methyl-3-hydroxy-decanoyl-ACP hydro-lyase (3HAD8M10), EC 4.2.1.59
   8-methyl-3-hydroxy-decanoyl-ACP → 8-methyl-trans-dec-2-enoyl-ACP + H2O  (cytosol)

37. 8-methyl-trans-dec-2-enoyl-ACPNAD+ oxidoreductase (A-specific) (EAR8M10x), EC 1.3.1.9
   8-methyl-trans-dec-2-enoyl-ACP + H+ + NADH → 8-methyl-decanoyl-ACP + NAD+  (cytosol)

38. 8-methyl-decanoyl-ACPmalonyl-[acyl-carrier-protein] C-acyltransferase (decarboxylating) (3OAS8M10), EC 2.3.1.41
   8-methyl-decanoyl-ACP + H+ + Malonyl-[acyl-carrier protein] → 10-methyl-3-oxo-dodecanoyl-ACP + acyl carrier protein + CO2  (cytosol)

39. 10-methyl-3-oxo-dodecanoyl-ACPNADP+ oxidoreductase (3OAR10M12), EC 1.1.1.100
   10-methyl-3-oxo-dodecanoyl-ACP + H+ + NADPH ⇌ 10-methyl-3-hydroxy-dodecanoyl-ACP + NADP+  (cytosol)

40. 10-methyl-3-hydroxy-dodecanoyl-ACP hydro-lyase (3HAD10M12), EC 4.2.1.59
   10-methyl-3-hydroxy-dodecanoyl-ACP → 10-methyl-trans-dodec-2-enoyl-ACP + H2O  (cytosol)

41. 10mtddec2eACP[c][e]:nad[c]P+ oxidoreductase (A-specific) (EAR10M12), EC 1.3.1.10
   10-methyl-trans-dodec-2-enoyl-ACP + H+ + NADPH → 10-methyl-dodecanoyl-ACP + NADP+  (cytosol)

42. 10-methyl-dodecanoyl-ACPmalonyl-[acyl-carrier-protein] C-acyltransferase (decarboxylating) (3OAS10M12), EC 2.3.1.41
   10-methyl-dodecanoyl-ACP + H+ + Malonyl-[acyl-carrier protein] → 12-methyl-3-oxo-tetra-decanoyl-ACP + acyl carrier protein + CO2  (cytosol)

43. 12-methyl-3-oxo-tetra-decanoyl-ACPNADP+ oxidoreductase (3OAR12M14), EC 1.1.1.100
   12-methyl-3-oxo-tetra-decanoyl-ACP + H+ + NADPH ⇌ 12-methyl-3-hydroxy-tetra-decanoyl-ACP + NADP+  (cytosol)

44. 12-methyl-3-hydroxy-tetra-decanoyl-ACP hydro-lyase (3HAD12M14), EC 4.2.1.59
   12-methyl-3-hydroxy-tetra-decanoyl-ACP → 12-methyl-trans-tetra-dec-2-enoyl-ACP + H2O  (cytosol)

45. 12-methyl-trans-tetra-dec-2-enoyl-ACPNAD+ oxidoreductase (A-specific) (EAR12M14x), EC 1.3.1.9
   12-methyl-trans-tetra-dec-2-enoyl-ACP + H+ + NADH → 12-methyl-tetra-decanoyl-ACP + NAD+  (cytosol)

46. 12-methyl-tetra-decanoyl-ACPmalonyl-[acyl-carrier-protein] C-acyltransferase (decarboxylating) (3OAS12M14), EC 2.3.1.41
   12-methyl-tetra-decanoyl-ACP + H+ + Malonyl-[acyl-carrier protein] → 14-methyl-3-oxo-hexa-decanoyl-ACP + acyl carrier protein + CO2  (cytosol)

47. 14-methyl-3-oxo-hexa-decanoyl-ACPNADP+ oxidoreductase (3OAR14M16), EC 1.1.1.100
   14-methyl-3-oxo-hexa-decanoyl-ACP + H+ + NADPH ⇌ 14-methyl-3-hydroxy-hexa-decanoyl-ACP + NADP+  (cytosol)

48. 14-methyl-3-hydroxy-hexa-decanoyl-ACP hydro-lyase (3HAD14M16), EC 4.2.1.59
   14-methyl-3-hydroxy-hexa-decanoyl-ACP → 14-methyl-trans-hexa-dec-2-enoyl-ACP + H2O  (cytosol)

49. 14mtpalm2eACP[c][e]:nad[c]P+ oxidoreductase (A-specific) (EAR14M16), EC 1.3.1.10
   14-methyl-trans-hexa-dec-2-enoyl-ACP + H+ + NADPH → 14-methyl-hexa-decanoyl-ACP + NADP+  (cytosol)

50. fatty-acid--CoA ligase (tetradecanoate) (FACOAL140)
   ATP + CoA + tetradecanoate (n-C14:0) ⇌ AMP + Diphosphate + Tetradecanoyl-CoA (n-C14:0CoA)  (cytosol)
   Genes: g.239981.CDS.1243 or g.239981.CDS.1058 or g.239981.CDS.1698

51. C160 Fatty Acid Activation (FACOAL160i), EC 6.2.1.3
   ATP + CoA + Hexadecanoate (n-C16:0) → AMP + Palmitoyl-CoA (n-C16:0CoA) + Diphosphate  (cytosol)
   Genes: g.239981.CDS.1058 or g.239981.CDS.1243 or g.239981.CDS.1698

52. Fatty-Acid- Coenzyme A Ligase (Hexadecenoate) (FACOAL161)
   ATP + CoA + Hexadecenoate (n-C16:1) ⇌ AMP + Hexadecenoyl-CoA (n-C16:1CoA) + Diphosphate  (cytosol)
   Genes: g.239981.CDS.1058 or g.239981.CDS.1243 or g.239981.CDS.1698

53. C180 Fatty Acid Activation (FACOAL180i), EC 6.2.1.3
   ATP + CoA + octadecanoate (n-C18:0) → AMP + Diphosphate + Stearoyl-CoA (n-C18:0CoA)  (cytosol)
   Genes: g.239981.CDS.1698 or g.239981.CDS.1243 or g.239981.CDS.1058

54. C181 Fatty Acid Activation (FACOAL181i), EC 6.2.1.3
   ATP + CoA + octadecenoate (n-C18:1) → AMP + Octadecenoyl-CoA (n-C18:1CoA) + Diphosphate  (cytosol)
   Genes: g.239981.CDS.1698 or g.239981.CDS.1243 or g.239981.CDS.1058

55. fatty-acid--CoA ligase (ANTEISO15) (FACOALAI15), EC 6.2.1.3
   ATP + CoA + Fatty acid (Anteiso-C15:0) ⇌ fa4coa,Anteiso-C15:0 CoA Anteisopentadecanoyl-CoA + AMP + Diphosphate  (cytosol)
   Genes: g.239981.CDS.1058 or g.239981.CDS.1243 or g.239981.CDS.1698

56. fatty-acid--CoA ligase (ANTEISO17) (FACOALAI17), EC 6.2.1.3
   ATP + CoA + Fatty acid (Anteiso-C17:0) ⇌ fa12coa,Anteiso-C17:0 CoA Anteisoheptadecanoyl-CoA + AMP + Diphosphate  (cytosol)
   Genes: g.239981.CDS.1698 or g.239981.CDS.1243 or g.239981.CDS.1058

57. fatty-acid--CoA ligase (ISO14) (FACOALI14), EC 6.2.1.3
   ATP + CoA + Fatty acid (Iso-C14:0) ⇌ AMP + fa1coa,Iso-C14:0 CoA Isotetradecanoyl-CoA + Diphosphate  (cytosol)
   Genes: g.239981.CDS.1058 or g.239981.CDS.1243 or g.239981.CDS.1698

58. fatty-acid--CoA ligase (ISO15) (FACOALI15), EC 6.2.1.3
   ATP + CoA + Fatty acid (Iso-C15:0) ⇌ AMP + fa3coa,Iso-C15:0 CoA Isopentadecanoyl-CoA + Diphosphate  (cytosol)
   Genes: g.239981.CDS.1698 or g.239981.CDS.1058 or g.239981.CDS.1243

59. fatty-acid--CoA ligase (ISO16) (FACOALI16), EC 6.2.1.3
   ATP + CoA + Fatty acid (iso-C16:0) ⇌ AMP + fa6coa,Iso-C16:0 CoA Isohexadecanoyl-CoA + Diphosphate  (cytosol)
   Genes: g.239981.CDS.1698 or g.239981.CDS.1058 or g.239981.CDS.1243

60. fatty-acid--CoA ligase (ISO17) (FACOALI17), EC 6.2.1.3
   ATP + CoA + Fatty acid (Iso-C17:0) ⇌ AMP + fa11coa, Iso-C17:0 CoA Isoheptadecanoyl-CoA + Diphosphate  (cytosol)
   Genes: g.239981.CDS.1058 or g.239981.CDS.1243 or g.239981.CDS.1698

61. beta-ketoacyl-ACP synthase (KAS14), EC 2.3.1.41
   Acetyl-ACP + H+ + Malonyl-[acyl-carrier protein] → acyl carrier protein + Acetoacetyl-ACP + CO2  (cytosol)

62. 3-oxoacyl-[acyl-carrier-protein] reductase (n-C4:0) (3OAR40), EC 1.1.1.100
   Acetoacetyl-ACP + H+ + NADPH ⇌ (3R)-3-Hydroxyacyl-[acyl-carrier protein] + NADP+  (cytosol)

63. 3-hydroxyacyl-[acyl-carrier-protein] dehydratase (n-C4:0) (3HAD40), EC 4.2.1.59
   (3R)-3-Hydroxyacyl-[acyl-carrier protein] → But-2-enoyl-[acyl-carrier protein] + H2O  (cytosol)

64. enoyl-[acyl-carrier-protein] reductase (NADH) (n-C4:0) (EAR40x), EC 1.3.1.9
   But-2-enoyl-[acyl-carrier protein] + H+ + NADH → Butyryl-ACP (n-C4:0ACP) + NAD+  (cytosol)

65. 3-oxoacyl-[acyl-carrier-protein] synthase (n-C6:0) (3OAS60), EC 2.3.1.41
   Butyryl-ACP (n-C4:0ACP) + H+ + Malonyl-[acyl-carrier protein] → 3-Oxohexanoyl-[acyl-carrier protein] + acyl carrier protein + CO2  (cytosol)

66. 3-oxoacyl-[acyl-carrier-protein] reductase (n-C6:0) (3OAR60), EC 1.1.1.100
   3-Oxohexanoyl-[acyl-carrier protein] + H+ + NADPH ⇌ (R)-3-Hydroxyhexanoyl-[acyl-carrier protein] + NADP+  (cytosol)

67. 3-hydroxyacyl-[acyl-carrier-protein] dehydratase (n-C6:0) (3HAD60), EC 4.2.1.59
   (R)-3-Hydroxyhexanoyl-[acyl-carrier protein] → H2O + trans-Hex-2-enoyl-[acyl-carrier protein]  (cytosol)

68. enoyl-[acyl-carrier-protein] reductase (NADH) (n-C6:0) (EAR60x), EC 1.3.1.9
   H+ + NADH + trans-Hex-2-enoyl-[acyl-carrier protein] → Hexanoyl-ACP (n-C6:0ACP) + NAD+  (cytosol)

69. 3-oxoacyl-[acyl-carrier-protein] synthase (n-C8:0) (3OAS80), EC 2.3.1.41
   H+ + Hexanoyl-ACP (n-C6:0ACP) + Malonyl-[acyl-carrier protein] → 3-Oxooctanoyl-[acyl-carrier protein] + acyl carrier protein + CO2  (cytosol)

70. 3-oxoacyl-[acyl-carrier-protein] reductase (n-C8:0) (3OAR80), EC 1.1.1.100
   3-Oxooctanoyl-[acyl-carrier protein] + H+ + NADPH ⇌ (R)-3-Hydroxyoctanoyl-[acyl-carrier protein] + NADP+  (cytosol)

71. 3-hydroxyacyl-[acyl-carrier-protein] dehydratase (n-C8:0) (3HAD80), EC 4.2.1.59
   (R)-3-Hydroxyoctanoyl-[acyl-carrier protein] → H2O + trans-Oct-2-enoyl-[acyl-carrier protein]  (cytosol)

72. enoyl-[acyl-carrier-protein] reductase (NADH) (n-C8:0) (EAR80x), EC 1.3.1.9
   H+ + NADH + trans-Oct-2-enoyl-[acyl-carrier protein] → NAD+ + Octanoyl-ACP (n-C8:0ACP)  (cytosol)

73. 3-oxoacyl-[acyl-carrier-protein] synthase (n-C10:0) (3OAS100), EC 2.3.1.41
   H+ + Malonyl-[acyl-carrier protein] + Octanoyl-ACP (n-C8:0ACP) → 3-Oxodecanoyl-[acyl-carrier protein] + acyl carrier protein + CO2  (cytosol)

74. 3-oxoacyl-[acyl-carrier-protein] reductase (n-C10:0) (3OAR100), EC 1.1.1.100
   3-Oxodecanoyl-[acyl-carrier protein] + H+ + NADPH ⇌ (R)-3-Hydroxydecanoyl-[acyl-carrier protein] + NADP+  (cytosol)

75. 3-hydroxyacyl-[acyl-carrier-protein] dehydratase (n-C10:0) (3HAD100), EC 4.2.1.59
   (R)-3-Hydroxydecanoyl-[acyl-carrier protein] → H2O + trans-Dec-2-enoyl-[acyl-carrier protein]  (cytosol)

76. enoyl-[acyl-carrier-protein] reductase (NADH) (n-C10:0) (EAR100x), EC 1.3.1.9
   H+ + NADH + trans-Dec-2-enoyl-[acyl-carrier protein] → Decanoyl-ACP (n-C10:0ACP) + NAD+  (cytosol)

77. 3-oxoacyl-[acyl-carrier-protein] synthase (n-C12:0) (3OAS120), EC 2.3.1.41
   Decanoyl-ACP (n-C10:0ACP) + H+ + Malonyl-[acyl-carrier protein] → 3-Oxododecanoyl-[acyl-carrier protein] + acyl carrier protein + CO2  (cytosol)

78. 3-oxoacyl-[acyl-carrier-protein] reductase (n-C12:0) (3OAR120), EC 1.1.1.100
   3-Oxododecanoyl-[acyl-carrier protein] + H+ + NADPH ⇌ (R)-3-Hydroxydodecanoyl-[acyl-carrier protein] + NADP+  (cytosol)

79. 3-hydroxyacyl-[acyl-carrier-protein] dehydratase (n-C12:0) (3HAD120), EC 4.2.1.59
   (R)-3-Hydroxydodecanoyl-[acyl-carrier protein] → H2O + trans-Dodec-2-enoyl-[acyl-carrier protein]  (cytosol)

80. enoyl-[acyl-carrier-protein] reductase (NADH) (n-C12:0) (EAR120x), EC 1.3.1.9
   H+ + NADH + trans-Dodec-2-enoyl-[acyl-carrier protein] → Dodecanoyl-ACP (n-C12:0ACP) + NAD+  (cytosol)

81. 3-oxoacyl-[acyl-carrier-protein] synthase (n-C14:0) (3OAS140), EC 2.3.1.41
   Dodecanoyl-ACP (n-C12:0ACP) + H+ + Malonyl-[acyl-carrier protein] → 3-Oxotetradecanoyl-[acyl-carrier protein] + acyl carrier protein + CO2  (cytosol)

82. 3-oxoacyl-[acyl-carrier-protein] reductase (n-C14:0) (3OAR140), EC 1.1.1.100
   3-Oxotetradecanoyl-[acyl-carrier protein] + H+ + NADPH ⇌ (R)-3-Hydroxytetradecanoyl-[acyl-carrier protein] + NADP+  (cytosol)

83. 3-hydroxyacyl-[acyl-carrier-protein] dehydratase (n-C14:0) (3HAD140), EC 4.2.1.59
   (R)-3-Hydroxytetradecanoyl-[acyl-carrier protein] → H2O + trans-Tetradec-2-enoyl-[acyl-carrier protein]  (cytosol)

84. enoyl-[acyl-carrier-protein] reductase (NADH) (n-C14:0) (EAR140x), EC 1.3.1.9
   H+ + NADH + trans-Tetradec-2-enoyl-[acyl-carrier protein] → Myristoyl-ACP (n-C14:0ACP) + NAD+  (cytosol)

85. 3-oxoacyl-[acyl-carrier-protein] synthase (n-C16:0) (3OAS160), EC 2.3.1.41
   H+ + Malonyl-[acyl-carrier protein] + Myristoyl-ACP (n-C14:0ACP) → 3-Oxohexadecanoyl-[acyl-carrier protein] + acyl carrier protein + CO2  (cytosol)

86. 3-oxoacyl-[acyl-carrier-protein] reductase (n-C16:0) (3OAR160), EC 1.1.1.100
   3-Oxohexadecanoyl-[acyl-carrier protein] + H+ + NADPH ⇌ R-3-hydroxypalmitoyl-[acyl-carrier protein] + NADP+  (cytosol)

87. 3-hydroxyacyl-[acyl-carrier-protein] dehydratase (n-C16:0) (3HAD160), EC 4.2.1.59
   R-3-hydroxypalmitoyl-[acyl-carrier protein] → H2O + trans-Hexadec-2-enoyl-[acyl-carrier protein]  (cytosol)

88. enoyl-[acyl-carrier-protein] reductase (NADH) (n-C16:0) (EAR160x), EC 1.3.1.9
   H+ + NADH + trans-Hexadec-2-enoyl-[acyl-carrier protein] → NAD+ + Palmitoyl-ACP (n-C16:0ACP)  (cytosol)

89. 3-oxoacyl-[acyl-carrier-protein] synthase (n-C18:0) (3OAS180), EC 2.3.1.41
   H+ + Malonyl-[acyl-carrier protein] + Palmitoyl-ACP (n-C16:0ACP) → 3-Oxooctadecanoyl-[acyl-carrier protein] + acyl carrier protein + CO2  (cytosol)

90. 3-oxoacyl-[acyl-carrier-protein] reductase (n-C18:0) (3OAR180), EC 1.1.1.100
   3-Oxooctadecanoyl-[acyl-carrier protein] + H+ + NADPH ⇌ (R)-3-Hydroxyoctadecanoyl-[acyl-carrier protein] + NADP+  (cytosol)

91. 3-hydroxyacyl-[acyl-carrier-protein] dehydratase (n-C18:0) (3HAD180), EC 4.2.1.59
   (R)-3-Hydroxyoctadecanoyl-[acyl-carrier protein] → H2O + trans-octadec-2-enoyl-[acyl-carrier protein]  (cytosol)

92. enoyl-[acyl-carrier-protein] reductase (NADH) (n-C18:0) (EAR180x), EC 1.3.1.9
   H+ + NADH + trans-octadec-2-enoyl-[acyl-carrier protein] → NAD+ + Octadecanoyl-ACP (n-C18:0ACP)  (cytosol)